2-deoxy-D-ribose 1-phosphate degradation in Halapricum salinum

Class: Carbohydrate degradation. Proteins placed by automatic annotation (unreviewed entries).

Sub-pathway: D-glyceraldehyde 3-phosphate and acetaldehyde from 2-deoxy-alpha-D-ribose 1-phosphate
Step 2 of 2: deoxyribose-phosphate aldolase (EC 4.1.2.4). Genes: deoC (DV733_10170, A0A4D6HBY0)
  2-deoxy-D-ribose 5-phosphate = D-glyceraldehyde 3-phosphate + acetaldehyde [RHEA:12821]
